Glycerolipid metabolism - Sagittula stellata
KEGG pathway sstl00561
Organism: Sagittula stellata (Prokaryotes > Bacteria > Alphaproteobacteria > Sagittula)
The steps and any description are KEGG's general ones. This genome's genes are matched to them by orthology.
Only part of this genome's gene assignments is listed here.
Class: Metabolism > Lipid metabolism

## Reactions
* Glycerol => sn-Glycerol 3-phosphate. ATP + Glycerol <=> ADP + sn-Glycerol 3-phosphate (R00847, EC 2.7.1.30). Catalysed by glycerol kinase: ABFK29_11880.
* Acyl phosphate + sn-Glycerol 3-phosphate => 1-Acyl-sn-glycerol 3-phosphate. Acyl phosphate + sn-Glycerol 3-phosphate <=> 1-Acyl-sn-glycerol 3-phosphate + Orthophosphate (R12241, EC 2.3.1.275). Catalysed by acyl phosphate:glycerol-3-phosphate acyltransferase: plsY (ABFK29_04380).
* D-Glyceraldehyde <=> D-Glycerate. D-Glyceraldehyde + NAD+ + H2O <=> D-Glycerate + NADH + H+ (R01752, EC 1.2.1.3). Catalysed by aldehyde dehydrogenase (NAD+): ABFK29_11775, ABFK29_20690.
* Acyl-[acyl-carrier protein] => Acyl phosphate. Acyl-[acyl-carrier protein] + Orthophosphate <=> Acyl phosphate + Acyl-carrier protein (R12240, EC 2.3.1.274). Catalysed by phosphate acyltransferase: plsX (ABFK29_10845).
